A KEGG organism pathway
Organism: Sinimarinibacterium sp. NLF-5-8 (Prokaryotes > Bacteria > other Gammaproteobacteria > Sinimarinibacterium)
Projected from a reference pathway through KEGG orthologs, so not all of it need apply to this organism.

[Reaction sequence 1]
1) Phosphatidate => CDP-diacylglycerol. CTP + Phosphatidate <=> Diphosphate + CDP-diacylglycerol (R01799, EC 2.7.7.41). Catalysed by phosphatidate cytidylyltransferase: GT972_01620.
2) CDP-diacylglycerol => Phosphatidylserine. CDP-diacylglycerol + L-Serine <=> CMP + Phosphatidylserine (R01800, EC 2.7.8.8). Catalysed by CDP-diacylglycerol---serine O-phosphatidyltransferase: pssA (GT972_00285).
3) Phosphatidylserine => Phosphatidylethanolamine. Phosphatidylserine <=> Phosphatidylethanolamine + CO2 (R02055, EC 4.1.1.65). Catalysed by phosphatidylserine decarboxylase: psd (GT972_02740).

[Further reactions]
1,2-Diacyl-sn-glycerol => Phosphatidate. ATP + 1,2-Diacyl-sn-glycerol <=> ADP + Phosphatidate (R02240, EC 2.7.1.107). Catalysed by diacylglycerol kinase (ATP): GT972_07500.
Phosphatidylcholine => Choline phosphate + 1,2-Diacyl-sn-glycerol. Phosphatidylcholine + H2O <=> 1,2-Diacyl-sn-glycerol + Choline phosphate (R01312, EC 3.1.4.3). Catalysed by phospholipase C: GT972_10125, GT972_11285.
Phosphatidylcholine => 1-Acyl-sn-glycero-3-phosphocholine. Phosphatidylcholine + H2O <=> 1-Acyl-sn-glycero-3-phosphocholine + Fatty acid (R01315, EC 3.1.1.4). Catalysed by phospholipase A1/A2: GT972_13235; TAG lipase / steryl ester hydrolase / phospholipase A2 / LPA acyltransferase: GT972_03355, GT972_06020.
Phosphatidylcholine => 2-Acyl-sn-glycero-3-phosphocholine. Phosphatidylcholine + H2O <=> 2-Acyl-sn-glycero-3-phosphocholine + Fatty acid (R01316, EC 3.1.1.32). Catalysed by phospholipase A1/A2: GT972_13235.
sn-Glycero-3-phosphocholine => sn-Glycerol 3-phosphate + Choline. sn-Glycero-3-phosphocholine + H2O <=> Choline + sn-Glycerol 3-phosphate (R01030, EC 3.1.4.46). Catalysed by glycerophosphoryl diester phosphodiesterase: GT972_12785.
sn-Glycerol 3-phosphate <=> Glycerone phosphate. sn-Glycerol 3-phosphate + NAD+ <=> Glycerone phosphate + NADH + H+ (R00842, EC 1.1.1.94). Catalysed by glycerol-3-phosphate dehydrogenase (NAD(P)+): GT972_13475.
1-Acyl-sn-glycerol 3-phosphate => Phosphatidate. Phosphatidate + CoA <=> 1-Acyl-sn-glycerol 3-phosphate + Acyl-CoA (R02241, EC 2.3.1.51). Catalysed by 1-acyl-sn-glycerol-3-phosphate acyltransferase: GT972_05985; TAG lipase / steryl ester hydrolase / phospholipase A2 / LPA acyltransferase: GT972_03355, GT972_06020.
sn-Glycerol 3-phosphate <=> Glycerone phosphate. sn-Glycerol 3-phosphate + NADP+ <=> Glycerone phosphate + NADPH + H+ (R00844, EC 1.1.1.94). Catalysed by glycerol-3-phosphate dehydrogenase (NAD(P)+): GT972_13475.
sn-Glycerol 3-phosphate <=> Glycerone phosphate. sn-Glycerol 3-phosphate + FAD <=> Glycerone phosphate + FADH2 (R00848, EC 1.1.5.3). Catalysed by glycerol-3-phosphate dehydrogenase: GT972_07175.
sn-Glycerol 3-phosphate => 1-Acyl-sn-glycerol 3-phosphate. sn-Glycerol 3-phosphate + Acyl-CoA <=> 1-Acyl-sn-glycerol 3-phosphate + CoA (R00851, EC 2.3.1.15). Catalysed by glycerol-3-phosphate O-acyltransferase: plsB (GT972_12430).
sn-Glycerol 3-phosphate => CDP-glycerol. CTP + sn-Glycerol 3-phosphate <=> Diphosphate + CDP-glycerol (R00856, EC 2.7.7.39). Catalysed by glycerol-3-phosphate cytidylyltransferase: tagD (GT972_04020).
sn-Glycerol 3-phosphate => 1-Acyl-sn-glycerol 3-phosphate. Acyl phosphate + sn-Glycerol 3-phosphate <=> 1-Acyl-sn-glycerol 3-phosphate + Orthophosphate (R12241, EC 2.3.1.275). Catalysed by acyl phosphate:glycerol-3-phosphate acyltransferase: plsY (GT972_10345).
Phosphatidylserine => 2-Acyl-sn-glycero-3-phosphoserine. Phosphatidylserine + H2O <=> 2-Acyl-sn-glycero-3-phosphoserine + Fatty acid (R04034, EC 3.1.1.32). Catalysed by phospholipase A1/A2: GT972_13235.
Phosphatidylethanolamine => Ethanolamine phosphate + 1,2-Diacyl-sn-glycerol. Phosphatidylethanolamine + H2O <=> 1,2-Diacyl-sn-glycerol + Ethanolamine phosphate (R02052, EC 3.1.4.3). Catalysed by phospholipase C: GT972_10125, GT972_11285.
Phosphatidylethanolamine => 1-Acyl-sn-glycero-3-phosphoethanolamine. Phosphatidylethanolamine + H2O <=> 1-Acyl-sn-glycero-3-phosphoethanolamine + Fatty acid (R02053, EC 3.1.1.4). Catalysed by phospholipase A1/A2: GT972_13235; TAG lipase / steryl ester hydrolase / phospholipase A2 / LPA acyltransferase: GT972_03355, GT972_06020.
sn-Glycero-3-phosphoethanolamine => Ethanolamine + sn-Glycerol 3-phosphate. sn-Glycero-3-phosphoethanolamine + H2O <=> Ethanolamine + sn-Glycerol 3-phosphate (R01470, EC 3.1.4.46). Catalysed by glycerophosphoryl diester phosphodiesterase: GT972_12785.
Phosphatidylethanolamine => 2-Acyl-sn-glycero-3-phosphoethanolamine. Phosphatidylethanolamine + H2O <=> 2-Acyl-sn-glycero-3-phosphoethanolamine + Fatty acid (R02054, EC 3.1.1.32). Catalysed by phospholipase A1/A2: GT972_13235.
CDP-diacylglycerol => Phosphatidylglycerophosphate. CDP-diacylglycerol + sn-Glycerol 3-phosphate <=> CMP + Phosphatidylglycerophosphate (R01801, EC 2.7.8.5). Catalysed by CDP-diacylglycerol---glycerol-3-phosphate 3-phosphatidyltransferase: pgsA (GT972_15205).
Phosphatidylglycerophosphate => Phosphatidylglycerol. Phosphatidylglycerophosphate + H2O <=> Phosphatidylglycerol + Orthophosphate (R02029, EC 3.1.3.27). Catalysed by phosphatidylglycerophosphatase A: GT972_06820.
Phosphatidylglycerol => 1,2-Diacyl-sn-glycerol + 1,2-Diacyl-sn-glycerol. Phosphatidylglycerol + H2O <=> 1,2-Diacyl-sn-glycerol + sn-Glycerol 3-phosphate (R02027, EC 3.1.4.3). Catalysed by phospholipase C: GT972_10125, GT972_11285.
Phosphatidylglycerol => Cardiolipin. 2 Phosphatidylglycerol <=> Cardiolipin + Glycerol (R07390, EC 2.7.8.-). Catalysed by cardiolipin synthase A/B: cls (GT972_07935).

Name of this pathway: Glycerophospholipid metabolism - Sinimarinibacterium sp. NLF-5-8
KEGG pathway sini00564
Class: Metabolism > Lipid metabolism

[Modules complete in this genome]
Phosphatidylethanolamine (PE) biosynthesis, PA => PS => PE (M00093)
